Creatine biosynthesis in Aspergillus heteromorphus CBS 117.55

Class: Amine and polyamine biosynthesis. Proteins placed by automatic annotation (unreviewed entries).

Other members. Genes: BO70DRAFT_341942 (A0A317VGA4)
